LOC103860988 targets
Brassica rapa, PlantRegMap

Product: transcription factor TCP2
Method: promoter motif matches that lie in conserved elements or pass the FunTFBS conservation filter

Targets with a functional binding site (FunTFBS) (52):
LOC103858285 LOC103868735 LOC103842711 LOC103828784 LOC103841545 LOC103846737 LOC103858198 LOC103862744 LOC103850422 LOC103856166 LOC103860664 LOC103829461 LOC103866625 LOC103830542 LOC103867541 LOC103862873 LOC103845215 LOC103867646 LOC103850874 LOC103872618 LOC103841077 LOC103851411 LOC103865839 LOC103850519 LOC103835116
LOC103860930 LOC103864008 LOC103873783 LOC103841748 LOC103842939 LOC103861527 LOC103870318 LOC103865975 LOC103850880 LOC103851636 LOC103866773 LOC103841009 LOC103839540 LOC103875434 LOC103862055 LOC103855981 LOC103866624 LOC103828682 LOC103856539 LOC103829162 LOC103837686 LOC103860674 LOC103856323 LOC103830338 LOC103866482
LOC103852142 LOC103846045

Targets with a motif in a conserved element (359):
LOC103827567, LOC103827730, LOC103827918, LOC103827931, LOC103828025, LOC103828258, LOC103828365, LOC103828526, LOC103828594, LOC103828596, LOC103829396, LOC103829428, LOC103829611, LOC103829709, LOC103829865, LOC103830048, LOC103830123, LOC103830513, LOC103830788, LOC103830833, LOC103830879, LOC103830880, LOC103830985, LOC103831002, LOC103831307,
LOC103831529, LOC103831602, LOC103831651, LOC103831653, LOC103831742, LOC103832022, LOC103832426, LOC103832503, LOC103832506, LOC103832727, LOC103832965, LOC103833041, LOC103833412, LOC103834388, LOC103834392, LOC103834526, LOC103834643, LOC103834685, LOC103834703, LOC103834713, LOC103834781, LOC103835097, LOC103835192, LOC103835252, LOC103835333,
LOC103835456, LOC103835621, LOC103835762, LOC103835907, LOC103836057, LOC103836130, LOC103836140, LOC103836199, LOC103836259, LOC103836413, LOC103836690, LOC103836694, LOC103836837, LOC103836838, LOC103837087, LOC103837136, LOC103837391, LOC103837516, LOC103837608, LOC103837632, LOC103837742, LOC103837798, LOC103837908, LOC103838245, LOC103838340,
LOC103838461, LOC103838813, LOC103839000, LOC103839156, LOC103839184, LOC103839365, LOC103840087, LOC103840092, LOC103840430, LOC103840684, LOC103840704, LOC103840911, LOC103841066, LOC103841293, LOC103841319, LOC103841380, LOC103841487, LOC103841523, LOC103841538, LOC103841612, LOC103841613, LOC103841779, LOC103841859, LOC103842104, LOC103842106,
LOC103842121, LOC103842126, LOC103842150, LOC103842210, LOC103842414, LOC103842429, LOC103842580, LOC103842585, LOC103842698, LOC103842791, LOC103842813, LOC103843164, LOC103843214, LOC103843426, LOC103843457, LOC103843489, LOC103843700, LOC103843744, LOC103843753, LOC103843805, LOC103843819, LOC103843889, LOC103843990, LOC103843999, LOC103844001,
LOC103844091, LOC103844092, LOC103844098, LOC103844270, LOC103844566, LOC103844673, LOC103844805, LOC103844881, LOC103844908, LOC103844922, LOC103844988, LOC103845246, LOC103845297, LOC103845328, LOC103845584, LOC103845773, LOC103845785, LOC103845921, LOC103845931, LOC103845995, LOC103846034, LOC103846200, LOC103846339, LOC103846345, LOC103846561,
LOC103846562, LOC103846576, LOC103846647, LOC103846673, LOC103847007, LOC103847290, LOC103847483, LOC103847514, LOC103848237, LOC103848751, LOC103849567, LOC103849586, LOC103850167, LOC103850229, LOC103850611, LOC103850771, LOC103850818, LOC103850952, LOC103850954, LOC103851325, LOC103851947, LOC103852049, LOC103852304, LOC103852424, LOC103852473,
LOC103852691, LOC103852820, LOC103852843, LOC103852980, LOC103853341, LOC103853434, LOC103853435, LOC103853648, LOC103853688, LOC103853826, LOC103853877, LOC103853883, LOC103853955, LOC103854389, LOC103854484, LOC103854512, LOC103854633, LOC103854682, LOC103854794, LOC103854982, LOC103855068, LOC103855129, LOC103855435, LOC103855607, LOC103855713,
LOC103855714, LOC103855775, LOC103855911, LOC103855994, LOC103856134, LOC103856188, LOC103856189, LOC103856486, LOC103856488, LOC103856559, LOC103856692, LOC103856956, LOC103856983, LOC103856993, LOC103857045, LOC103857259, LOC103857285, LOC103857483, LOC103857611, LOC103857750, LOC103857859, LOC103857939, LOC103858065, LOC103858147, LOC103858551,
LOC103858552, LOC103858598, LOC103858917, LOC103858941, LOC103859095, LOC103859446, LOC103859453, LOC103859454, LOC103859509, LOC103859552, LOC103859641, LOC103859642, LOC103859693, LOC103859694, LOC103859719, LOC103859796, LOC103859869, LOC103860045, LOC103860077, LOC103860617, LOC103860833, LOC103861077, LOC103861488, LOC103861671, LOC103861694,
LOC103861821, LOC103861914, LOC103862344, LOC103862373, LOC103862378, LOC103862460, LOC103862496, LOC103862653, LOC103862723, LOC103863135, LOC103863204, LOC103863423, LOC103863424, LOC103863425, LOC103863426, LOC103863427, LOC103863428, LOC103863515, LOC103863915, LOC103863965, LOC103864325, LOC103864328, LOC103864587, LOC103864664, LOC103864750,
LOC103864864, LOC103864966, LOC103865114, LOC103865167, LOC103865168, LOC103865273, LOC103865498, LOC103865523, LOC103865639, LOC103865684, LOC103865897, LOC103866191, LOC103866225, LOC103866259, LOC103866310, LOC103866348, LOC103866366, LOC103866423, LOC103866697, LOC103866785, LOC103866928, LOC103867019, LOC103867055, LOC103867149, LOC103867162,
LOC103867306, LOC103867371, LOC103867520, LOC103867770, LOC103868003, LOC103868127, LOC103868387, LOC103868476, LOC103869192, LOC103869203, LOC103869491, LOC103869533, LOC103869607, LOC103869673, LOC103869799, LOC103869841, LOC103869877, LOC103870088, LOC103870103, LOC103870144, LOC103870244, LOC103870276, LOC103870512, LOC103870791, LOC103870956,
LOC103871358, LOC103871384, LOC103871577, LOC103871591, LOC103871652, LOC103871747, LOC103871793, LOC103872341, LOC103872404, LOC103872405, LOC103872434, LOC103872528, LOC103872661, LOC103872727, LOC103872772, LOC103873241, LOC103873771, LOC103873836, LOC103874142, LOC103874346, LOC103874359, LOC103874455, LOC103874498, LOC103874572, LOC103874578,
LOC103874705, LOC103874822, LOC103875335, TRNAD-GUC, TRNAI-UAU, TRNAM-CAU, TRNAR-CCG, TRNAT-AGU, TRNAW-CCA
